A KEGG organism pathway
Organism: Rhizobium rhizogenes K84 (Prokaryotes > Bacteria > Alphaproteobacteria > Rhizobium)
Projected from a reference pathway through KEGG orthologs, so not all of it need apply to this organism.

[Reactions]
  di-trans,poly-cis-Undecaprenyl diphosphate => di-trans,poly-cis-Undecaprenyl phosphate. di-trans,poly-cis-Undecaprenyl diphosphate + H2O <=> di-trans,poly-cis-Undecaprenyl phosphate + Orthophosphate (R05627, EC 3.6.1.27). Catalysed by undecaprenyl-diphosphatase: Arad_0531, Arad_9224.
  UDP-N-acetyl-alpha-D-glucosamine => UDP-2-acetamido-4-dehydro-2,6-dideoxyglucose. UDP-N-acetyl-alpha-D-glucosamine <=> UDP-2-acetamido-4-dehydro-2,6-dideoxyglucose + H2O (R10266, EC 4.2.1.135). Catalysed by UDP-N-acetylglucosamine 4,6-dehydratase: lpsB2 (Arad_0395).

The pathway described above: Teichoic acid biosynthesis - Rhizobium rhizogenes K84
KEGG pathway ara00552
Class: Metabolism > Glycan biosynthesis and metabolism
